IMP biosynthesis via de novo pathway in Prevotella vespertina

Class: Purine metabolism. Proteins placed by automatic annotation (unreviewed entries).

Sub-pathway: N(1)-(5-phospho-D-ribosyl)glycinamide from 5-phospho-alpha-D-ribose 1-diphosphate
Step 2 of 2: phosphoribosylamine--glycine ligase (EC 6.3.4.13). Genes: purD (F0475_04940, A0A7C9HSA4)
  5-phospho-beta-D-ribosylamine + glycine + ATP = N(1)-(5-phospho-beta-D-ribosyl)glycinamide + ADP + phosphate + H(+) [RHEA:17453]

Sub-pathway: N(2)-formyl-N(1)-(5-phospho-D-ribosyl)glycinamide from N(1)-(5-phospho-D-ribosyl)glycinamide (formate route)
Step 1 of 1: phosphoribosylglycinamide formyltransferase 2 (EC 6.3.1.21). Genes: purT (F0475_01715, A0A7C9HD16)
  N(1)-(5-phospho-beta-D-ribosyl)glycinamide + formate + ATP = N(2)-formyl-N(1)-(5-phospho-beta-D-ribosyl)glycinamide + ADP + phosphate + H(+) [RHEA:24829]

Sub-pathway: 5-amino-1-(5-phospho-D-ribosyl)imidazole from N(2)-formyl-N(1)-(5-phospho-D-ribosyl)glycinamide
Step 1 of 2: phosphoribosylformylglycinamidine synthase (EC 6.3.5.3). Genes: purL (F0475_00025, A0A7C9LCD9)
  N(2)-formyl-N(1)-(5-phospho-beta-D-ribosyl)glycinamide + L-glutamine + ATP + H2O = 2-formamido-N(1)-(5-O-phospho-beta-D-ribosyl)acetamidine + L-glutamate + ADP + phosphate + H(+) [RHEA:17129]
Step 2 of 2: phosphoribosylformylglycinamidine cyclo-ligase (EC 6.3.3.1). Genes: F0475_08315 (A0A7C9HEK0)
  2-formamido-N(1)-(5-O-phospho-beta-D-ribosyl)acetamidine + ATP = 5-amino-1-(5-phospho-beta-D-ribosyl)imidazole + ADP + phosphate + H(+) [RHEA:23032]

Sub-pathway: 5-amino-1-(5-phospho-D-ribosyl)imidazole-4-carboxylate from 5-amino-1-(5-phospho-D-ribosyl)imidazole (N5-CAIR route)
Step 2 of 2: 5-(carboxyamino)imidazole ribonucleotide mutase (EC 5.4.99.18). Genes: purE (F0475_01150, A0A7C9LCM4)
  5-carboxyamino-1-(5-phospho-D-ribosyl)imidazole + H(+) = 5-amino-1-(5-phospho-D-ribosyl)imidazole-4-carboxylate [RHEA:13193]

Sub-pathway: 5-amino-1-(5-phospho-D-ribosyl)imidazole-4-carboxamide from 5-amino-1-(5-phospho-D-ribosyl)imidazole-4-carboxylate
Step 1 of 2: phosphoribosylaminoimidazolesuccinocarboxamide synthase (EC 6.3.2.6). Genes: purC (F0475_08300, A0A7C9HTQ0)
  5-amino-1-(5-phospho-D-ribosyl)imidazole-4-carboxylate + L-aspartate + ATP = (2S)-2-[5-amino-1-(5-phospho-beta-D-ribosyl)imidazole-4-carboxamido]succinate + ADP + phosphate + 2 H(+) [RHEA:22628]
Step 2 of 2: adenylosuccinate lyase (EC 4.3.2.2). Genes: purB (F0475_11525, A0A7C9HHD9)
  (2S)-2-[5-amino-1-(5-phospho-beta-D-ribosyl)imidazole-4-carboxamido]succinate = 5-amino-1-(5-phospho-beta-D-ribosyl)imidazole-4-carboxamide + fumarate [RHEA:23920]
  N(6)-(1,2-dicarboxyethyl)-AMP = fumarate + AMP [RHEA:16853]
